Pathway: Vitamin B6 metabolism - Geobacter benzoatilyticus
KEGG pathway gbz00750
Organism: Geobacter benzoatilyticus (Prokaryotes > Bacteria > Thermodesulfobacteriota > Geobacter)
The steps and any description are KEGG's general ones. This genome's genes are matched to them by orthology.
Class: Metabolism > Metabolism of cofactors and vitamins

## Reactions
  O-Phospho-4-hydroxy-L-threonine => 2-Amino-3-oxo-4-phosphonooxybutyrate. O-Phospho-4-hydroxy-L-threonine + NAD+ <=> 2-Amino-3-oxo-4-phosphonooxybutyrate + NADH + H+ (R05681, EC 1.1.1.262). Catalysed by 4-hydroxythreonine-4-phosphate dehydrogenase: pdxA (JZM60_06330).
  2-Amino-3-oxo-4-phosphonooxybutyrate => 3-Amino-2-oxopropyl phosphate. 2-Amino-3-oxo-4-phosphonooxybutyrate <=> 3-Amino-2-oxopropyl phosphate + CO2 (R07406, EC 1.1.1.262). Catalysed by 4-hydroxythreonine-4-phosphate dehydrogenase: pdxA.
  3-Amino-2-oxopropyl phosphate => Pyridoxine phosphate. 3-Amino-2-oxopropyl phosphate + 1-Deoxy-D-xylulose 5-phosphate <=> Pyridoxine phosphate + Orthophosphate + 2 H2O (R05838, EC 2.6.99.2). Catalysed by pyridoxine 5-phosphate synthase: JZM60_14290.
  O-Phospho-4-hydroxy-L-threonine => 4-Hydroxy-L-threonine. O-Phospho-4-hydroxy-L-threonine + H2O <=> 4-Hydroxy-L-threonine + Orthophosphate (R05086, EC 4.2.3.1). Catalysed by threonine synthase: JZM60_13310.
